Alcaligenes faecalis c16

Carbohydrate-active enzymes of this genome, by CAZy family (locus or protein name [GenBank protein]).
Taxonomy ID: 511
Lineage: cellular organisms; Bacteria; Pseudomonadati; Pseudomonadota; Betaproteobacteria; Burkholderiales; Alcaligenaceae; Alcaligenes
Glycoside Hydrolases (GH) in 16 proteins; GlycosylTransferases (GT) in 32 proteins; Carbohydrate Esterases (CE) in 2 proteins; Carbohydrate-Binding Modules (CBM) in 4 proteins

GH3
  CLH39_07750 [QRF90124.1]
GH23
  CLH39_16895 [QRF91786.1]
  CLH39_18365 [QRF92047.1]
GH23+CBM50+CBM50
  CLH39_04400 [QRF89514.1]
GH24
  CLH39_13445 [QRF91166.1]
  CLH39_08720 [QRF90303.1]
  CLH39_11785 [QRF90869.1]
GH31
  CLH39_16500 [QRF92505.1]
GH73
  CLH39_14330 (FlgJ) [QRF91326.1]
GH88
  CLH39_12335 [QRF90970.1]
GH102
  CLH39_19060 [QRF92178.1]
GH103
  CLH39_07630 (MltB) [QRF90103.1]
GHnc
  CLH39_11135 [QRF90754.1]
  CLH39_10430 [QRF90623.1]
  CLH39_03245 [QRF89298.1]
  CLH39_09920 [QRF90530.1]
GT1
  CLH39_12450 [QRF92458.1]
GT2
  CLH39_02600 [QRF89184.1]
  CLH39_17265 [QRF91847.1]
  CLH39_01930 [QRF89066.1]
  CLH39_14710 [QRF91386.1]
  CLH39_16725 [QRF91756.1]
  CLH39_16285 [QRF91672.1]
GT4
  CLH39_01880 [QRF89056.1]
  CLH39_14695 [QRF91383.1]
  CLH39_14720 [QRF91388.1]
  CLH39_01900 [QRF89060.1]
  CLH39_17530 [QRF91895.1]
  CLH39_01925 [QRF89065.1]
  CLH39_17525 [QRF91894.1]
  CLH39_02570 [QRF89178.1]
  CLH39_14700 [QRF91384.1]
  CLH39_02590 [QRF89182.1]
GT4+GT4
  CLH39_17520 [QRF91893.1]
GT9
  CLH39_19255 (WaaC) [QRF92536.1]
  CLH39_14685 (fragment) [QRF91381.1]
GT19
  CLH39_09845 [QRF90515.1]
GT20
  CLH39_04285 [QRF89492.1]
GT28
  CLH39_16585 (MurG) [QRF91729.1]
GT30
  CLH39_19250 [QRF92208.1]
GT51
  CLH39_01440 [QRF88974.1]
  CLH39_08885 (PbpC) [QRF90334.1]
  CLH39_03880 (MtgA) [QRF89418.1]
GT104
  CLH39_15330 [QRF92494.1]
GT119
  CLH39_16590 (FtsW) [QRF91730.1]
  CLH39_03705 [QRF89385.1]
GT121
  CLH39_01950 [QRF89069.1]
GTnc
  CLH39_16255 [QRF91666.1]
CE4
  CLH39_07975 [QRF90165.1]
CE11
  CLH39_16555 [QRF91723.1]
CBM50
  CLH39_01060 [QRF88900.1]
  CLH39_17840 [QRF91951.1]
  CLH39_09375 [QRF90427.1]